MapMan bin: RNA processing > RNA modification > mRNA methylation > adenosine N6-methylation
Species: Phyllostachys edulis
Database: MapMan bin assignment (PLAZA 5.0)
Identifier: 16.5.8.1
Parent bin: RNA processing > RNA modification > mRNA methylation
Child terms with annotated genes: RNA processing > RNA modification > mRNA methylation > adenosine N6-methylation > adenosine N6-methyltransferase complex (9); RNA processing > RNA modification > mRNA methylation > adenosine N6-methylation > E3 ubiquitin ligase (HAKAI) (2)

RNA processing > RNA modification > mRNA methylation > adenosine N6-methylation > adenosine N6-methyltransferase complex (9):
PH02Gene01512, PH02Gene03311, PH02Gene03617, PH02Gene11019, PH02Gene28815, PH02Gene28891, PH02Gene30659, PH02Gene34383, PH02Gene48506

RNA processing > RNA modification > mRNA methylation > adenosine N6-methylation > E3 ubiquitin ligase (HAKAI) (2):
PH02Gene14838, PH02Gene36377
